Pathway: Carbon fixation pathways in prokaryotes - Streptococcus tangpeifui
KEGG pathway stag00720
Organism: Streptococcus tangpeifui (Prokaryotes > Bacteria > Bacilli > Streptococcus)
Projected from a reference pathway through KEGG orthologs, so not all of it need apply to this organism.
Only part of this genome's gene assignments is listed here.
Class: Metabolism > Energy metabolism

Carbon fixation is an important pathway for autotrophs living in various environments. Plants and cyanobacteria fix CO2 as organic compounds using solar energy mainly by the reductive pentose phosphate cycle (also called Calvin cycle, Calvin-Benson cycle, or Calvin-Benson-Bassham cycle). There are, at least, five additional carbon fixation pathways known to exist in autotrophic bacteria and archaea, which differ in reducing compounds, energy source, and oxygen sensitivity of enzymes. (i) The reductive citric acid cycle (Arnon-Buchanan cycle) is found in microaerophiles and anaerobes, such as green sulfur bacteria. In one complete turn of this cycle, four molecules of CO2 are fixed by the enzymes that are sensitive to oxygen, resulting in the production of one molecule of oxaloacetate, which is itself an intermediate of the cycle. (ii) The reductive acetyl-CoA pathway (Wood-Ljungdahl pathway) is found in strictly anaerobic bacteria and archaea (Proteobacteria, Planctomycetes, Spirochaetes, and Euryarchaeota), some of which are methane-forming. A bifunctional enzyme, carbon monoxide dehydrogenase/acetyl-CoA synthase, catalyzes the reactions from CO2 to CO and from CO2 to a methyl group, and then to generate acetyl-CoA. (iii) The 3-hydroxypropionate bicycle is found in some green non-sulphur bacteria of the family Chloroflexaceae. In one complete turn of this bicycle, three molecules of bicarbonate are converted into one molecule of pyruvate. In addition, this bicycle provides the secondary benefit of useful intermediates for biosynthesis: acetyl-CoA, glyoxylate, and succinyl-CoA. (iv) The hydroxypropionate-hydroxybutyrate cycle is found in aerobic Crenarchaeota, Acidianus, Metallosphaera, and Sulfolobales. Some of the intermediates and the carboxylation reactions are the same as in the 3-hydroxypropionate bicycle. One complete turn of this cycle generates two molecules of acetyl-CoA, one of which is reutilized in the the cycle and the other is removed for cell material biosynthesis. (v) The dicarboxylate-hydroxybutyrate cycle was named after its intermediates: succinate (a kind of dicarboxylate) and hydroxybutyrate. This cycle has been found only in Ignicoccus hospitals, a strictly anaerobic hyperthermophilic archaea. Recent genome study suggests that this cycle may exist in Desulfurococcales (to which Ignicoccus belongs) and Thermoproteales (a taxon close to the origin of archaea). The first half of the cycle, from acetyl-CoA to succinate-CoA, corresponds to the reductive citric acid cycle and the latter half of the cycle, from succinate-CoA to two molecules of acetyl-CoA, corresponds to the hydroxypropionate-hydroxybutyrate cycle.

Reactions:
* Acetyl-CoA => Malonyl-CoA. ATP + Acetyl-CoA + HCO3- <=> ADP + Orthophosphate + Malonyl-CoA (R00742, EC 6.4.1.2). Catalysed by acetyl-CoA carboxylase carboxyl transferase subunit beta: accD (ACFSN5_09175); acetyl-CoA carboxylase biotin carboxyl carrier protein: accB (ACFSN5_09190).
* Phosphoenolpyruvate => Oxaloacetate. Orthophosphate + Oxaloacetate <=> H2O + Phosphoenolpyruvate + CO2 (R00345, EC 4.1.1.31). Catalysed by phosphoenolpyruvate carboxylase: ppc (ACFSN5_07510).
* 2-Oxoglutarate => Isocitrate. Isocitrate + NADP+ <=> 2-Oxoglutarate + CO2 + NADPH + H+ (R00267, EC 1.1.1.42). Catalysed by isocitrate dehydrogenase: icd (ACFSN5_02295).
* Acetyl-CoA <=> Acetyl phosphate. Acetyl-CoA + Orthophosphate <=> CoA + Acetyl phosphate (R00230, EC 2.3.1.8). Catalysed by phosphate acetyltransferase: pta (ACFSN5_04415).

Modules complete in this genome:
* Phosphate acetyltransferase-acetate kinase pathway, acetyl-CoA => acetate (M00579)
